Cell wall organisation > pectin > rhamnogalacturonan II > biosynthesis > 2-keto-3-deoxymanno-octulosonic acid (KDO) biosynthesis
Cardamine hirsuta, MapMan bin assignment (PLAZA 5.0)

Identifier: 21.3.3.1.2
Parent bin: Cell wall organisation > pectin > rhamnogalacturonan II > biosynthesis
Child terms with annotated genes: Cell wall organisation > pectin > rhamnogalacturonan II > biosynthesis > 2-keto-3-deoxymanno-octulosonic acid (KDO) biosynthesis > D-arabinose-5-phosphate isomerase (1); Cell wall organisation > pectin > rhamnogalacturonan II > biosynthesis > 2-keto-3-deoxymanno-octulosonic acid (KDO) biosynthesis > KDO-8-phosphate synthase (2); Cell wall organisation > pectin > rhamnogalacturonan II > biosynthesis > 2-keto-3-deoxymanno-octulosonic acid (KDO) biosynthesis > CMP-KDO synthetase (1)

Cell wall organisation > pectin > rhamnogalacturonan II > biosynthesis > 2-keto-3-deoxymanno-octulosonic acid (KDO) biosynthesis > D-arabinose-5-phosphate isomerase (1):
- CARHR164610

Cell wall organisation > pectin > rhamnogalacturonan II > biosynthesis > 2-keto-3-deoxymanno-octulosonic acid (KDO) biosynthesis > KDO-8-phosphate synthase (2):
- CARHR016810
- CARHR073160

Cell wall organisation > pectin > rhamnogalacturonan II > biosynthesis > 2-keto-3-deoxymanno-octulosonic acid (KDO) biosynthesis > CMP-KDO synthetase (1):
- CARHR043220
